MapMan bin: Protein biosynthesis > organelle machinery > mitochondrial ribosome > small ribosomal subunit proteome > component mtRPS17
Species: Cardamine hirsuta
Database: MapMan bin assignment (PLAZA 5.0)
Identifier: 17.7.1.2.15
Parent bin: Protein biosynthesis > organelle machinery > mitochondrial ribosome > small ribosomal subunit proteome

Genes assigned to this bin (1):
- CARHR039400
